Organism: Brachypodium distachyon
Source: MapMan bin assignment (PLAZA 5.0)

Genes assigned to this bin (1):
- LOC100822621 (protein GIGANTEA)

MapMan bin: External stimuli response > light > UV-A/blue light > zeitlupe-mediated photoperception > regulator protein (GIGANTEA)
Identifier: 26.1.2.3.2
Parent bin: External stimuli response > light > UV-A/blue light > zeitlupe-mediated photoperception
